Glycine biosynthesis in Mycobacterium pseudokansasii

Class: Amino-acid biosynthesis. Proteins placed by automatic annotation (unreviewed entries).

Sub-pathway: glycine from L-serine
Step 1 of 1: glycine hydroxymethyltransferase (EC 2.1.2.1). Genes: glyA1 (LAUMK142_04405, A0A498QWK2)
  (6R)-5,10-methylene-5,6,7,8-tetrahydrofolate + glycine + H2O = (6S)-5,6,7,8-tetrahydrofolate + L-serine [RHEA:15481]
